Organism: Stenotrophomonas pictorum JCM 9942. Proteins placed by automatic annotation (unreviewed entries).

Sub-pathway: (S)-tetrahydrodipicolinate from L-aspartate
Step 1 of 4: aspartate kinase (EC 2.7.2.4); homoserine dehydrogenase (EC 1.1.1.3). Genes: ARC78_12895 (A0A0R0ACN8)
  L-aspartate + ATP = 4-phospho-L-aspartate + ADP [RHEA:23776]
  L-homoserine + NADP(+) = L-aspartate 4-semialdehyde + NADPH + H(+) [RHEA:15761]
  L-homoserine + NAD(+) = L-aspartate 4-semialdehyde + NADH + H(+) [RHEA:15757]
Step 2 of 4: aspartate-semialdehyde dehydrogenase (EC 1.2.1.11). Genes: asd (ARC78_00275, A0A0R0AXE7)
  L-aspartate 4-semialdehyde + phosphate + NADP(+) = 4-phospho-L-aspartate + NADPH + H(+) [RHEA:24284]
Step 3 of 4: 4-hydroxy-tetrahydrodipicolinate synthase (EC 4.3.3.7). Genes: dapA (ARC78_04655, A0A0R0AII8)
  L-aspartate 4-semialdehyde + pyruvate = (2S,4S)-4-hydroxy-2,3,4,5-tetrahydrodipicolinate + H2O + H(+) [RHEA:34171]
Step 4 of 4: 4-hydroxy-tetrahydrodipicolinate reductase (EC 1.17.1.8). Genes: dapB (ARC78_01390, A0A0R0AEN9)
  (S)-2,3,4,5-tetrahydrodipicolinate + NAD(+) + H2O = (2S,4S)-4-hydroxy-2,3,4,5-tetrahydrodipicolinate + NADH + H(+) [RHEA:35323]
  (S)-2,3,4,5-tetrahydrodipicolinate + NADP(+) + H2O = (2S,4S)-4-hydroxy-2,3,4,5-tetrahydrodipicolinate + NADPH + H(+) [RHEA:35331]

Sub-pathway: DL-2,6-diaminopimelate from (S)-tetrahydrodipicolinate
Step 1 of 1: diaminopimelate dehydrogenase (EC 1.4.1.16). Genes: ARC78_07380 (A0A0R0AEY5)
  meso-2,6-diaminopimelate + NADP(+) + H2O = (S)-2-amino-6-oxoheptanedioate + NH4(+) + NADPH + H(+) [RHEA:13561]

Sub-pathway: LL-2,6-diaminopimelate from (S)-tetrahydrodipicolinate (succinylase route)
Step 1 of 3: 2,3,4,5-tetrahydropyridine-2,6-dicarboxylate N-succinyltransferase (EC 2.3.1.117). Genes: dapD (ARC78_06165, A0A0R0AU30)
  (S)-2,3,4,5-tetrahydrodipicolinate + succinyl-CoA + H2O = (S)-2-succinylamino-6-oxoheptanedioate + CoA [RHEA:17325]
Step 3 of 3: succinyl-diaminopimelate desuccinylase (EC 3.5.1.18). Genes: dapE (ARC78_06155, A0A0R0AGC8)
  N-succinyl-(2S,6S)-2,6-diaminopimelate + H2O = (2S,6S)-2,6-diaminopimelate + succinate [RHEA:22608]

Sub-pathway: DL-2,6-diaminopimelate from LL-2,6-diaminopimelate
Step 1 of 1: diaminopimelate epimerase (EC 5.1.1.7). Genes: dapF (ARC78_05615, A0A0R0AQP9)
  (2S,6S)-2,6-diaminopimelate = meso-2,6-diaminopimelate [RHEA:15393]

Sub-pathway: L-lysine from DL-2,6-diaminopimelate
Step 1 of 1: diaminopimelate decarboxylase (EC 4.1.1.20). Genes: lysA (ARC78_02375, A0A0Q9ZYI0)
  meso-2,6-diaminopimelate + H(+) = L-lysine + CO2 [RHEA:15101]

Not placed at a step:
Other members. Genes: ARC78_14295 (A0A0R0A3J9)

Pathway: L-lysine biosynthesis via DAP pathway (amino-acid biosynthesis) in Stenotrophomonas pictorum JCM 9942.
